A KEGG organism pathway
Organism: Paenibacillus lentus (Prokaryotes > Bacteria > Bacilli > Paenibacillus)
Projected from a reference pathway through KEGG orthologs, so not all of it need apply to this organism.

[Reaction sequence 1]
1. L-Aspartate => Iminoaspartate. L-Aspartate + Oxygen <=> Iminoaspartate + Hydrogen peroxide (R00481, EC 1.4.3.16). Catalysed by L-aspartate oxidase: nadB (EIM92_04360).
2. Iminoaspartate => Quinolinate. Quinolinate + 2 H2O + Orthophosphate <=> Iminoaspartate + Glycerone phosphate (R04292, EC 2.5.1.72). Catalysed by quinolinate synthase: nadA (EIM92_04365).
3. Quinolinate => Nicotinate D-ribonucleotide. Nicotinate D-ribonucleotide + Diphosphate + CO2 <=> Quinolinate + 5-Phospho-alpha-D-ribose 1-diphosphate (R03348, EC 2.4.2.19). Catalysed by nicotinate-nucleotide pyrophosphorylase (carboxylating): nadC (EIM92_04355).
4. Nicotinate D-ribonucleotide <=> Deamino-NAD+. ATP + Nicotinate D-ribonucleotide <=> Diphosphate + Deamino-NAD+ (R03005, EC 2.7.7.18). Catalysed by nicotinate-nucleotide adenylyltransferase: EIM92_11870.
5. Deamino-NAD+ => NAD+. ATP + Deamino-NAD+ + Ammonia <=> AMP + Diphosphate + NAD+ (R00189, EC 6.3.1.5). Catalysed by NAD+ synthase: EIM92_08555, EIM92_00395.

[Further reactions]
* Nicotinate D-ribonucleotide <=> Nicotinate. Nicotinate D-ribonucleotide + Diphosphate + ADP + Orthophosphate <=> Nicotinate + 5-Phospho-alpha-D-ribose 1-diphosphate + ATP + H2O + H+ (R01724, EC 6.3.4.21). Catalysed by nicotinate phosphoribosyltransferase: EIM92_08550, EIM92_17385.
* Nicotinate D-ribonucleotide => Nicotinate D-ribonucleoside. Nicotinate D-ribonucleotide + H2O <=> Nicotinate D-ribonucleoside + Orthophosphate (R03346, EC 3.1.3.5). Catalysed by 5'-nucleotidase: EIM92_05085, EIM92_19885.
* Nicotinate D-ribonucleoside <=> Nicotinate. Nicotinate D-ribonucleoside + Orthophosphate <=> Nicotinate + alpha-D-Ribose 1-phosphate + H+ (R02295, EC 2.4.2.1). Catalysed by purine-nucleoside phosphorylase: EIM92_13815; purine-nucleoside phosphorylase: deoD (EIM92_23500), deoD (EIM92_05495), deoD (EIM92_07880).
* Nicotinamide D-ribonucleotide <=> NAD+. ATP + Nicotinamide D-ribonucleotide <=> Diphosphate + NAD+ (R00137, EC 2.7.7.18). Catalysed by nicotinate-nucleotide adenylyltransferase: EIM92_11870.
* NAD+ => NADP+. ATP + NAD+ <=> ADP + NADP+ (R00104, EC 2.7.1.23). Catalysed by NAD+ kinase: EIM92_08590.
* NAD+ => Nicotinamide. NAD+ + Histone N6-acetyl-L-lysine + H2O <=> Nicotinamide + Histone-L-lysine + O-Acetyl-ADP-ribose + H+ (R10633, EC 2.3.1.286). Catalysed by NAD-dependent protein deacetylase/lipoamidase: EIM92_10840.
* NAD+ => Nicotinamide. NAD+ + Protein N6-acetyl-L-lysine + H2O <=> Nicotinamide + Protein lysine + O-Acetyl-ADP-ribose + H+ (R10634, EC 2.3.1.286). Catalysed by NAD-dependent protein deacetylase/lipoamidase: EIM92_10840.
* Nicotinamide D-ribonucleotide => Nicotinamide-beta-riboside. Nicotinamide D-ribonucleotide + H2O <=> Nicotinamide-beta-riboside + Orthophosphate (R02323, EC 3.1.3.5). Catalysed by 5'-nucleotidase: EIM92_05085, EIM92_19885.
* Nicotinamide-beta-riboside <=> Nicotinamide. Nicotinamide-beta-riboside + Orthophosphate <=> Nicotinamide + alpha-D-Ribose 1-phosphate (R02294, EC 2.4.2.1). Catalysed by purine-nucleoside phosphorylase: EIM92_13815; purine-nucleoside phosphorylase: deoD.

The pathway described above: Nicotinate and nicotinamide metabolism - Paenibacillus lentus
KEGG pathway plen00760
Class: Metabolism > Metabolism of cofactors and vitamins

[Modules complete in this genome]
* NAD biosynthesis, aspartate => quinolinate => NAD (M00115)
